A KEGG organism pathway
Organism: Miniopterus natalensis (Natal long-fingered bat) (Eukaryotes > Animals > Mammals > Chiroptera)
Projected from a reference pathway through KEGG orthologs, so not all of it need apply to this organism.

Interactions and regulation (reference wiring, genes placed by orthology):
  DCHS2/DCHS1 indirectly activates the complex of WWC1 + NF2 + FRMD1/FRMD6.
  107545083 [RASSF1] activates STK3.
  STK3 activates LATS2/LATS1 and MOB1A/MOB1B by phosphorylation.
  LATS2/LATS1 inhibits YAP1/WWTR1 by phosphorylation.
  RASSF6 inhibits STK3.
  FAT4 indirectly activates the complex of WWC1 + NF2 + FRMD1/FRMD6.
  CSNK1E indirectly activates the complex of WWC1 + NF2 + FRMD1/FRMD6.
  WWC1 indirectly activates the complex of SAV1 + STK3.
  RASSF4/RASSF2 inhibits STK3.
  LATS2/LATS1 inhibits YAP1 by phosphorylation.
  LIMD1/AJUBA/WTIP inhibits SAV1 and LATS2/LATS1.
  YAP1/WWTR1 binds TEAD2 group (TEAD2, TEAD1, TEAD4, TEAD3).
  DCHS2/DCHS1 indirectly activates the complex of WWC1 + NF2.
  FAT4 indirectly activates the complex of WWC1 + NF2.
  CSNK1E indirectly activates the complex of WWC1 + NF2.
  WWC1 indirectly activates the complex of SAV1 + STK3.
  YAP1 binds TEAD2 group.
  LATS2/LATS1 inhibits YAP1.
  PAK1 indirectly activates TEAD2 group.

Genes:
  PAK1 (107524443): serine/threonine-protein kinase PAK 1 [K04409; EC 2.7.11.1]
  STK3 (107526150): serine/threonine-protein kinase 3 [K04412]
  MOB1A (107529264): MOB kinase activator 1A isoform X1 [K06685]
  MOB1B (107532651): MOB kinase activator 1B [K06685]
  LATS2 (107529951): serine/threonine-protein kinase LATS2 isoform X1 [K08791; EC 2.7.11.1]
  LATS1 (107545758): serine/threonine-protein kinase LATS1 isoform X1 [K08791; EC 2.7.11.1]
  CSNK1E (107544538): casein kinase I isoform X1 [K08960; EC 2.7.11.1]
  TEAD2 (107531890): transcriptional enhancer factor TEF-4 isoform X1 [K09448]
  TEAD1 (107535315): transcriptional enhancer factor TEF-1 isoform X1 [K09448]
  TEAD4 (107538864): transcriptional enhancer factor TEF-3 [K09448]
  TEAD3 (107545571): transcriptional enhancer factor TEF-5 [K09448]
  107545083: ras association domain-containing protein 1-like [K09850]
  RASSF4 (107532570): Ras association domain-containing protein 2/4 [K09851]
  RASSF2 (107536388): Ras association domain-containing protein 2/4 [K09851]
  RASSF6 (107534502): ras association domain-containing protein 6 [K09854]
  DCHS2 (107525607): protocadherin-16/23 [K16507]
  DCHS1 (107540482): protocadherin-16/23 [K16507]
  FAT4 (107529801): protocadherin Fat 4 [K16669]
  LIMD1 (107524257): LIM domain-containing protein 1 [K16682]
  AJUBA (107531696): LIM domain-containing protein ajuba isoform X1 [K16682]
  WTIP (107543501): Wilms tumor protein 1-interacting protein isoform X1 [K16682]
  NF2 (107526198): merlin isoform X1 [K16684]
  WWC1 (107537894): protein KIBRA [K16685]
  SAV1 (107525860): protein salvador homolog 1 [K16686]
  YAP1 (107532419): transcriptional coactivator YAP1 isoform X1 [K16687]
  WWTR1 (107543852): WW domain-containing transcription regulator protein 1 [K16820]
  FRMD1 (107537008): FERM domain-containing protein 1 [K16821]
  FRMD6 (107525866): FERM domain-containing protein 6 isoform X1 [K16822]

The pathway described above: Hippo signaling pathway - multiple species - Miniopterus natalensis (Natal long-fingered bat)
KEGG pathway mna04392
Class: Environmental Information Processing > Signal transduction
